Caprolactam degradation - Acinetobacter bouvetii
KEGG pathway abou00930
Organism: Acinetobacter bouvetii (Prokaryotes > Bacteria > other Gammaproteobacteria > Acinetobacter)
Genes are placed on KEGG's reference pathway by orthology. The organism may not use every step.
Class: Metabolism > Xenobiotics biodegradation and metabolism

Reactions:
5-Carboxy-2-pentenoyl-CoA => (3S)-3-Hydroxyadipyl-CoA. 5-Carboxy-2-pentenoyl-CoA + H2O <=> (3S)-3-Hydroxyadipyl-CoA (R06942, EC 4.2.1.17). Catalysed by 3-hydroxyacyl-CoA dehydrogenase / enoyl-CoA hydratase / 3-hydroxybutyryl-CoA epimerase: ACBO_25290; 3-hydroxyacyl-CoA dehydrogenase / enoyl-CoA hydratase / 3-hydroxybutyryl-CoA epimerase / enoyl-CoA isomerase: fadB (ACBO_28880).
(3S)-3-Hydroxyadipyl-CoA => 3-Oxoadipyl-CoA. (3S)-3-Hydroxyadipyl-CoA + NAD+ <=> 3-Oxoadipyl-CoA + NADH + H+ (R06941, EC 1.1.1.35). Catalysed by 3-hydroxyacyl-CoA dehydrogenase / enoyl-CoA hydratase / 3-hydroxybutyryl-CoA epimerase: ACBO_25290; 3-hydroxyacyl-CoA dehydrogenase / enoyl-CoA hydratase / 3-hydroxybutyryl-CoA epimerase / enoyl-CoA isomerase: fadB.
Cyclohexane => Cyclohexanol. Cyclohexane + Oxygen + NADH + H+ <=> Cyclohexanol + NAD+ + H2O (R06945, EC 1.14.15.3). Catalysed by alkane 1-monooxygenase: alkM (ACBO_17450).
